A KEGG organism pathway
Organism: Pseudothermotoga lettingae (Prokaryotes > Bacteria > Thermotogota > Pseudothermotoga)
Projected from a reference pathway through KEGG orthologs, so not all of it need apply to this organism.

[Interactions and regulation (reference wiring, genes placed by orthology)]
* Cobamide coenzyme binds Tlet_0707 [MMAA].

[Genes]
* Tlet_0707: LAO/AO transport system ATPase [K07588; EC 3.6.5.-]
* Tlet_1365: homocysteine S-methyltransferase [K00548; EC 2.1.1.13]

This pathway is Cobalamin transport and metabolism - Pseudothermotoga lettingae.
KEGG pathway tle04980
Class: Organismal Systems > Digestive system
